Secondary metabolism > terpenoids > isoprenyl diphosphate biosynthesis > isoprenyl diphosphate synthase (IDS)
Micromonas commoda, MapMan bin assignment (PLAZA 5.0)

Identifier: 9.1.3.3
Parent bin: Secondary metabolism > terpenoids > isoprenyl diphosphate biosynthesis

Genes assigned to this bin (1):
- MCO15G463
